Alanine and Aspartate Metabolism in Gelidibacter mesophilus DSM 14095
Subsystem of EMBL GEMs Gelidibacter mesophilus DSM 14095, a genome-scale metabolic model of Gelidibacter mesophilus DSM 14095. It holds 8 reactions and 12 genes.
The model file names no subsystems; reactions are grouped by the subsystem or pathway that their identifiers have in BiGG, VMH, KEGG or MetaCyc, so a group may be only a fragment of its pathway.

1. Alanine racemase (ALAR), EC 5.1.1.1
   L-Alanine <=> D-Alanine  (cytosol)
   Genes: WP_027127642.1

2. D-Amino acid dehydrogenase (DAAD), EC 1.4.99.1
   D-Alanine + FAD + H2O => FADH2 + Ammonium + Pyruvate  (cytosol)
   Genes: WP_027125898.1

3. L-alanine transaminase (ALATA_L), EC 2.6.1.2
   2-Oxoglutarate + L-Alanine <=> L-Glutamate + Pyruvate  (cytosol)
   Genes: WP_027124421.1 or WP_027125293.1

4. Aspartate transaminase (ASPTA), EC 2.6.1.1
   2-Oxoglutarate + L-Aspartate <=> L-Glutamate + Oxaloacetate  (cytosol)
   Genes: WP_027124361.1 or WP_027124421.1 or WP_027125792.1 or WP_027127420.1

5. L-asparaginase (ASNNpp), EC 3.5.1.38
   L-Asparagine + H2O => L-Aspartate + Ammonium  (periplasm)
   Genes: WP_027127455.1

6. L-asparaginase (ASNN), EC 3.5.1.38
   L-Asparagine + H2O => L-Aspartate + Ammonium  (cytosol)
   Genes: WP_027127455.1 or WP_027127568.1

7. Asparagine synthase (glutamine-hydrolysing) (ASNS1), EC 6.3.5.4
   L-Aspartate + ATP + L-Glutamine + H2O => AMP + L-Asparagine + L-Glutamate + H+ + Diphosphate  (cytosol)
   Genes: WP_027126090.1 or WP_027126759.1

8. L-aspartase (ASPT), EC 4.3.1.1
   L-Aspartate => Fumarate + Ammonium  (cytosol)
   Genes: WP_051210029.1